A KEGG organism pathway
Organism: Pyrobaculum sp. WP30 (Prokaryotes > Archaea > Thermoproteota > Pyrobaculum)
Derived from the reference map by orthology, which does not show that the pathway is active here.

[Reactions]
* 3-Ketoglutaryl-[acp] methyl ester => 3-Hydroxyglutaryl-[acp] methyl ester. 3-Ketoglutaryl-[acp] methyl ester + NADPH + H+ <=> 3-Hydroxyglutaryl-[acp] methyl ester + NADP+ (R10116, EC 1.1.1.100). Catalysed by 3-oxoacyl-[acyl-carrier protein] reductase: PYWP30_00049, PYWP30_01322, PYWP30_01996.
* 3-Ketopimeloyl-[acp] methyl ester => 3-Hydroxypimeloyl-[acp] methyl ester. 3-Ketopimeloyl-[acp] methyl ester + NADPH + H+ <=> 3-Hydroxypimeloyl-[acp] methyl ester + NADP+ (R10120, EC 1.1.1.100). Catalysed by 3-oxoacyl-[acyl-carrier protein] reductase: PYWP30_00049, PYWP30_01322, PYWP30_01996.

This pathway is Biotin metabolism - Pyrobaculum sp. WP30.
KEGG pathway pyw00780
Class: Metabolism > Metabolism of cofactors and vitamins
